FoF1-type ATP synthase in Mageeibacillus indolicus UPII9-5

Genome GCF_000025225.2 (Clostridia); 8 of 12 orthologous groups present.

- AtpA, FoF1-type ATP synthase, alpha subunit (COG0056; EC 7.1.2.2): HMPREF0868_RS02890 (WP_012993199.1, 629 aa)
- AtpD, FoF1-type ATP synthase, beta subunit (COG0055; EC 7.1.2.2): HMPREF0868_RS02900 (WP_012993201.1, 466 aa)
- AtpG, FoF1-type ATP synthase, gamma subunit (COG0224; EC 7.1.2.2): HMPREF0868_RS02895 (WP_012993200.1, 305 aa)
- AtpH, FoF1-type ATP synthase, delta subunit (COG0712; EC 7.1.2.2): HMPREF0868_RS02890 (WP_012993199.1, 629 aa)
- AtpC, FoF1-type ATP synthase, epsilon subunit (COG0355; EC 7.1.2.2): HMPREF0868_RS02905 (WP_012993202.1, 139 aa)
- AtpB, FoF1-type ATP synthase, membrane subunit a (COG0356; EC 7.1.2.2): HMPREF0868_RS02875 (WP_012993196.1, 270 aa)
- AtpF, FoF1-type ATP synthase, membrane subunit b or b' (COG0711; EC 7.1.2.2): HMPREF0868_RS02885 (WP_012993198.1, 161 aa)
- AtpE, FoF1-type ATP synthase, membrane subunit c/Archaeal/vacuolar-type H+-ATPase, subunit K (COG0636; EC 7.1.2.2): HMPREF0868_RS08645 (WP_034574736.1, 68 aa)
Not found in this genome: AtpI (COG3312), AtpZ (COG5336), Atp1 (COG5756), AtpR (COG5757)
